Organism: Novosphingobium malaysiense. Proteins placed by automatic annotation (unreviewed entries).

Sub-pathway: 5,6,7,8-tetrahydrofolate from 7,8-dihydrofolate
Step 1 of 1: dihydrofolate reductase (EC 1.5.1.3). Genes: LK12_04960 (A0A0B1ZSE7)
  (6S)-5,6,7,8-tetrahydrofolate + NADP(+) = 7,8-dihydrofolate + NADPH + H(+) [RHEA:15009]

Not placed at a step:
Other members. Genes: LK12_08345 (A0A0B1ZP45)

Pathway: tetrahydrofolate biosynthesis (cofactor biosynthesis) in Novosphingobium malaysiense.
